# Glycolysis / Gluconeogenesis - Campylobacter novaezeelandiae
KEGG pathway cnv00010
Organism: Campylobacter novaezeelandiae (Prokaryotes > Bacteria > Campylobacterota > Campylobacter)
The steps and any description are KEGG's general ones. This genome's genes are matched to them by orthology.
Only part of this genome's gene assignments is listed here.
Class: Metabolism > Carbohydrate metabolism

Glycolysis is the process of converting glucose into pyruvate and generating small amounts of ATP (energy) and NADH (reducing power). It is a central pathway that produces important precursor metabolites: six-carbon compounds of glucose-6P and fructose-6P and three-carbon compounds of glycerone-P, glyceraldehyde-3P, glycerate-3P, phosphoenolpyruvate, and pyruvate. Acetyl-CoA, another important precursor metabolite, is produced by oxidative decarboxylation of pyruvate. When the enzyme genes of this pathway are examined in completely sequenced genomes, the reaction steps of three-carbon compounds from glycerone-P to pyruvate form a conserved core module, which is found in almost all organisms and which sometimes contains operon structures in bacterial genomes. Gluconeogenesis is a synthesis pathway of glucose from noncarbohydrate precursors. It is essentially a reversal of glycolysis with minor variations of alternative paths.

## Gluconeogenesis, oxaloacetate => fructose-6P (module M00003, complete in this genome)
1. Oxaloacetate => Phosphoenolpyruvate. ATP + Oxaloacetate <=> ADP + Phosphoenolpyruvate + CO2 (R00341, EC 4.1.1.49). Catalysed by phosphoenolpyruvate carboxykinase (ATP): pckA (CNZW441b_0259).
2. Phosphoenolpyruvate <=> 2-Phospho-D-glycerate. 2-Phospho-D-glycerate <=> Phosphoenolpyruvate + H2O (R00658, EC 4.2.1.11). Catalysed by enolase 1/2/3: eno (CNZW441b_0089).
3. 2-Phospho-D-glycerate <=> 3-Phospho-D-glycerate (R01518, EC 5.4.2.12). Catalysed by 2,3-bisphosphoglycerate-independent phosphoglycerate mutase: pgm (CNZW441b_0476).
4. 3-Phospho-D-glycerate <=> 3-Phospho-D-glyceroyl phosphate. ATP + 3-Phospho-D-glycerate <=> ADP + 3-Phospho-D-glyceroyl phosphate (R01512, EC 2.7.2.3). Catalysed by phosphoglycerate kinase: pgk (CNZW441b_1282).
5. 3-Phospho-D-glyceroyl phosphate <=> D-Glyceraldehyde 3-phosphate. D-Glyceraldehyde 3-phosphate + Orthophosphate + NAD+ <=> 3-Phospho-D-glyceroyl phosphate + NADH + H+ (R01061, EC 1.2.1.12). Catalysed by glyceraldehyde 3-phosphate dehydrogenase (phosphorylating): gapA (CNZW441b_1283).
6. D-Glyceraldehyde 3-phosphate <=> Glycerone phosphate (R01015, EC 5.3.1.1). Catalysed by triosephosphate isomerase (TIM): tpiA (CNZW441b_1281).
7. Glycerone phosphate + D-Glyceraldehyde 3-phosphate <=> D-Fructose 1,6-bisphosphate. D-Fructose 1,6-bisphosphate <=> Glycerone phosphate + D-Glyceraldehyde 3-phosphate (R01068, EC 4.1.2.13). Catalysed by fructose-bisphosphate aldolase, class II: fbaA (CNZW441b_0593).
8. D-Fructose 1,6-bisphosphate => D-Fructose 6-phosphate. D-Fructose 1,6-bisphosphate + H2O <=> D-Fructose 6-phosphate + Orthophosphate (R00762, EC 3.1.3.11). Catalysed by fructose-1,6-bisphosphatase I: fbp (CNZW441b_0582).

## Glycolysis (Embden-Meyerhof pathway), glucose => pyruvate (module M00001, partly present)
1. alpha-D-Glucose => alpha-D-Glucose 6-phosphate. Reaction R01786 or R02189 or R09085.
2. alpha-D-Glucose 6-phosphate <=> D-Fructose 6-phosphate (R13199, EC 5.3.1.9). Catalysed by glucose-6-phosphate isomerase: pgi (CNZW441b_0290).
3. D-Fructose 6-phosphate => D-Fructose 1,6-bisphosphate. Reaction R00756 or R05805.
4. D-Fructose 1,6-bisphosphate <=> Glycerone phosphate + D-Glyceraldehyde 3-phosphate. Reaction R01068 (fbaA), as in step 7 of module M00003.
5. Glycerone phosphate <=> D-Glyceraldehyde 3-phosphate. Reaction R01015 (tpiA), as in step 6 of module M00003.
6. D-Glyceraldehyde 3-phosphate <=> 3-Phospho-D-glyceroyl phosphate. Reaction R01061 (gapA), as in step 5 of module M00003.
7. 3-Phospho-D-glyceroyl phosphate <=> 3-Phospho-D-glycerate. Reaction R01512 (pgk), as in step 4 of module M00003.
8. 3-Phospho-D-glycerate <=> 2-Phospho-D-glycerate. Reaction R01518 (pgm), as in step 3 of module M00003.
9. 2-Phospho-D-glycerate <=> Phosphoenolpyruvate. Reaction R00658 (eno), as in step 2 of module M00003.
10. Phosphoenolpyruvate => Pyruvate. ATP + Pyruvate <=> ADP + Phosphoenolpyruvate (R00200, EC 2.7.1.40). Catalysed by pyruvate kinase: CNZW441b_0366, pykF (CNZW441b_0421).

## Further reactions
  Pyruvate <=> Acetyl-CoA. 2 Reduced ferredoxin + Acetyl-CoA + CO2 + 2 H+ <=> 2 Oxidized ferredoxin + Pyruvate + CoA (R01196, EC 1.2.7.1, 1.2.7.11). Catalysed by 2-oxoglutarate/2-oxoacid ferredoxin oxidoreductase subunit alpha: oorA (CNZW441b_0973); 2-oxoglutarate/2-oxoacid ferredoxin oxidoreductase subunit beta: oorB (CNZW441b_0972); pyruvate-ferredoxin/flavodoxin oxidoreductase: por (CNZW441b_1397).
  alpha-D-Glucose 6-phosphate <=> beta-D-Glucose 6-phosphate (R02739, EC 5.3.1.9). Catalysed by glucose-6-phosphate isomerase: pgi.
  alpha-D-Glucose 6-phosphate <=> beta-D-Fructose 6-phosphate (R02740, EC 5.3.1.9). Catalysed by glucose-6-phosphate isomerase: pgi.
  Ethanol <=> Acetaldehyde. Ethanol + NADP+ <=> Acetaldehyde + NADPH + H+ (R00746, EC 1.1.1.2). Catalysed by alcohol dehydrogenase (NADP+): CNZW441b_0442.
  D-Glucose 1-phosphate <=> alpha-D-Glucose 6-phosphate (R00959, EC 5.4.2.2). Catalysed by phosphomannomutase / phosphoglucomutase: CNZW441b_1287.

## Modules complete in this genome
  Glycolysis, core module involving three-carbon compounds (M00002)
  Gluconeogenesis, oxaloacetate => fructose-6P (M00003)
  Pyruvate oxidation, pyruvate => acetyl-CoA (M00307)
